Galactose metabolism in Streptomyces spinoverrucosus

Class: Carbohydrate metabolism. Proteins placed by automatic annotation (unreviewed entries).

Member: galactokinase (EC 2.7.1.6). Genes: galK (SSP24_45130, A0A4Y3VL43)
  alpha-D-galactose + ATP = alpha-D-galactose 1-phosphate + ADP + H(+) [RHEA:13553]
Member: UDP-glucose--hexose-1-phosphate uridylyltransferase (EC 2.7.7.12). Genes: SSP24_45150 (A0A4Y3VM31)
  alpha-D-galactose 1-phosphate + UDP-alpha-D-glucose = alpha-D-glucose 1-phosphate + UDP-alpha-D-galactose [RHEA:13989]
Member: UDP-glucose 4-epimerase (EC 5.1.3.2). Genes: SSP24_07120 (A0A4Y3V7W6), SSP24_45140 (A0A4Y3VMN6), SSP24_71560 (A0A4Y3VUR9)
  UDP-alpha-D-glucose = UDP-alpha-D-galactose [RHEA:22168]
